Caffeine metabolism in Pseudomonas urethralis
Subsystem of 2740517.4 (emmamglass/ProbioticsAndWomensHealth), a genome-scale metabolic model of Pseudomonas urethralis. It holds 8 reactions and 1 gene.
The model file names no subsystems; reactions are grouped by the subsystem or pathway that their identifiers have in BiGG, VMH, KEGG or MetaCyc, so a group may be only a fragment of its pathway.

- 1-Methylxanthine + NADPH + O2 + H+ → H2O + NADP + Formaldehyde + XAN in the cytosol. rxn07760 (EC 1.13.12.-), encoded by ag:AFD03116.
- Caffeine + NADPH + O2 + H+ → Theobromine + H2O + NADP + Formaldehyde in the cytosol. rxn07746 (EC 1.13.12.-), encoded by ag:AFD03116.
- Theophylline + NADH + O2 + H+ → 3-Methylxanthine + H2O + NAD + Formaldehyde in the cytosol. rxn07763 (EC 1.13.12.-), encoded by ag:AFD03116.
- NADH + O2 + H+ + Caffeine → H2O + NAD + Formaldehyde + Theobromine in the cytosol. rxn07745 (EC 1.13.12.-, 1.14.13.178), encoded by ag:AFD03116.
- NADPH + O2 + H+ + Theophylline → H2O + NADP + Formaldehyde + 3-Methylxanthine in the cytosol. rxn07764 (EC 1.13.12.-), encoded by ag:AFD03116.
- Paraxanthine + NADH + O2 + H+ → 7-Methylxanthine + H2O + NAD + Formaldehyde in the cytosol. rxn07747 (EC 1.13.12.-), encoded by ag:AFD03116.
- NADH + O2 + H+ + 1-Methylxanthine → H2O + NAD + Formaldehyde + XAN in the cytosol. rxn07759 (EC 1.13.12.-), encoded by ag:AFD03116.
- NADPH + O2 + H+ + Paraxanthine → H2O + NADP + Formaldehyde + 7-Methylxanthine in the cytosol. rxn07748 (EC 1.13.12.-), encoded by ag:AFD03116.